NAD(+) biosynthesis in Sporocytophaga myxococcoides

Class: Cofactor biosynthesis. Proteins placed by automatic annotation (unreviewed entries).

Sub-pathway: quinolinate from L-kynurenine
Step 1 of 3: kynurenine 3-monooxygenase (EC 1.14.13.9). Genes: kmo (MYP_1687, A0A098LDF4)
  L-kynurenine + NADPH + O2 + H(+) = 3-hydroxy-L-kynurenine + NADP(+) + H2O [RHEA:20545]
Step 2 of 3: kynureninase (EC 3.7.1.3). Genes: kynU (MYP_1686, A0A098LE56)
  3-hydroxy-L-kynurenine + H2O = 3-hydroxyanthranilate + L-alanine + H(+) [RHEA:25143]
  L-kynurenine + H2O = anthranilate + L-alanine + H(+) [RHEA:16813]
Step 3 of 3: 3-hydroxyanthranilate 3,4-dioxygenase (EC 1.13.11.6). Genes: nbaC (MYP_1685, A0A098LDE7)
  3-hydroxyanthranilate + O2 = (2Z,4Z)-2-amino-3-carboxymuconate 6-semialdehyde [RHEA:17953]

Sub-pathway: nicotinate D-ribonucleotide from quinolinate
Step 1 of 1: nicotinate-nucleotide diphosphorylase (carboxylating) (EC 2.4.2.19). Genes: MYP_1798 (A0A098LC81)
  nicotinate beta-D-ribonucleotide + CO2 + diphosphate = quinolinate + 5-phospho-alpha-D-ribose 1-diphosphate + 2 H(+) [RHEA:12733]

Sub-pathway: deamido-NAD(+) from nicotinate D-ribonucleotide
Step 1 of 1: nicotinate-nucleotide adenylyltransferase (EC 2.7.7.18). Genes: nadD (MYP_4159, A0A098LKC1)
  nicotinate beta-D-ribonucleotide + ATP + H(+) = deamido-NAD(+) + diphosphate [RHEA:22860]

Sub-pathway: NAD(+) from deamido-NAD(+) (L-Gln route)
Step 1 of 1: NAD(+) synthase (glutamine-hydrolyzing) (EC 6.3.5.1). Genes: nadE (MYP_3805, A0A098LHZ2)
  deamido-NAD(+) + L-glutamine + ATP + H2O = L-glutamate + AMP + diphosphate + NAD(+) + H(+) [RHEA:24384]
